GDP-L-fucose biosynthesis via de novo pathway in Thermoflexibacter ruber

Class: Nucleotide-sugar biosynthesis. Proteins placed by automatic annotation (unreviewed entries).

Sub-pathway: GDP-L-fucose from GDP-alpha-D-mannose
Step 2 of 2: GDP-L-fucose synthase (EC 1.1.1.271). Genes: fcl (SAMN04488541_1008103, A0A1I2E131)
  GDP-beta-L-fucose + NADP(+) = GDP-4-dehydro-alpha-D-rhamnose + NADPH + H(+) [RHEA:18885]
